Wybutosine-tRNA(Phe) biosynthesis in Bubo bubo

Class: tRNA modification. Proteins placed by automatic annotation (unreviewed entries).

Member: tRNA 4-demethylwyosine synthase (AdoMet-dependent) (EC 4.1.3.44). Genes: ENSBOBG00000013197.1 (A0A8C0FMS8)
  N(1)-methylguanosine(37) in tRNA(Phe) + pyruvate + S-adenosyl-L-methionine = 4-demethylwyosine(37) in tRNA(Phe) + 5'-deoxyadenosine + L-methionine + CO2 + H2O [RHEA:36347]
Member: tRNA(Phe) 7-[(3-amino-3-carboxypropyl)-4-demethylwyosine(37)-N(4)]-methyltransferase (EC 2.1.1.282). Genes: ENSBOBG00000004346.1 (A0A8C0EL51)
  4-demethyl-7-[(3S)-3-amino-3-carboxypropyl]wyosine(37) in tRNA(Phe) + S-adenosyl-L-methionine = 7-[(3S)-3-amino-3-carboxypropyl]wyosine(37) in tRNA(Phe) + S-adenosyl-L-homocysteine + H(+) [RHEA:36635]
Member: tRNA(Phe) [7-(3-amino-3-carboxypropyl)wyosine(37)-O]-methyltransferase (EC 2.1.1.290); tRNA(Phe) {7-[3-amino-3-(methoxycarbonyl)propyl]wyosine(37)-N}-methoxycarbonyltransferase (EC 2.3.1.231). Genes: ENSBOBG00000013902.1 (A0A8C0FVZ2)
  7-[(3S)-3-amino-3-carboxypropyl]wyosine(37) in tRNA(Phe) + S-adenosyl-L-methionine = 7-[(3S)-(3-amino-3-methoxycarbonyl)propyl]wyosine(37) in tRNA(Phe) + S-adenosyl-L-homocysteine [RHEA:36903]
  7-[(3S)-(3-amino-3-methoxycarbonyl)propyl]wyosine(37) in tRNA(Phe) + S-adenosyl-L-methionine + CO2 = wybutosine(37) in tRNA(Phe) + S-adenosyl-L-homocysteine + 2 H(+) [RHEA:37119]
